Organism: Pseudofrankia inefficax EuI1c, genome GCF_000166135.1 (Actinomycetota); 5 of 8 orthologous groups of one pathway present.

- PlsC, 1-acyl-sn-glycerol-3-phosphate acyltransferase (COG0204; EC 2.3.1.51): FRAEUI1C_RS09025 (WP_013422990.1, 280 aa), FRAEUI1C_RS10870 (WP_013423342.1, 279 aa), FRAEUI1C_RS14590 (WP_013424076.1, 277 aa), FRAEUI1C_RS16780 (WP_013424504.1, 273 aa), FRAEUI1C_RS18175 (WP_013424787.1, 327 aa), FRAEUI1C_RS31405 (WP_013427413.1, 298 aa)
- CdsA, CDP-diglyceride synthetase (COG0575; EC 2.7.7.41): FRAEUI1C_RS05445 (WP_063748049.1, 289 aa)
- Psd, Phosphatidylserine decarboxylase (COG0688; EC 4.1.1.65): FRAEUI1C_RS19965 (WP_013425144.1, 416 aa)
- PgsA, Phosphatidylglycerophosphate synthase (COG0558; EC 2.7.8.5): FRAEUI1C_RS05655 (WP_232425479.1, 193 aa), FRAEUI1C_RS11560 (WP_013423478.1, 244 aa), FRAEUI1C_RS11700 (WP_157734909.1, 224 aa), FRAEUI1C_RS14630 (WP_013424082.1, 231 aa)
- PgpB, Membrane-associated phospholipid phosphatase (COG0671; EC 3.1.3.27): FRAEUI1C_RS02460 (WP_013421698.1, 486 aa)
Not found in this genome: PlsB (COG2937), Cls (COG1502), PgpA (COG1267)

Pathway or system: Phospholipid biosynthesis.
